Organism: Pedobacter chitinilyticus. Proteins placed by automatic annotation (unreviewed entries).

Sub-pathway: L-valine from pyruvate
Step 1 of 4: acetolactate synthase (EC 2.2.1.6). Genes: ilvB (DPV69_09700, A0A3S4RRX2), ilvN (DPV69_09705, A0A443YXC5)
  2 pyruvate + H(+) = (2S)-2-acetolactate + CO2 [RHEA:25249]
Step 2 of 4: ketol-acid reductoisomerase (NADP(+)) (EC 1.1.1.86); ketol-acid reductoisomerase [NAD(P)(+)] (EC 1.1.1.383). Genes: ilvC (DPV69_09710, A0A3S3PPF0)
  (2R)-2,3-dihydroxy-3-methylbutanoate + NADP(+) = (2S)-2-acetolactate + NADPH + H(+) [RHEA:22068]
  (2R,3R)-2,3-dihydroxy-3-methylpentanoate + NADP(+) = (S)-2-ethyl-2-hydroxy-3-oxobutanoate + NADPH + H(+) [RHEA:13493]
Step 3 of 4: dihydroxy-acid dehydratase (EC 4.2.1.9). Genes: ilvD (DPV69_09695, A0A443YXB6)
  (2R,3R)-2,3-dihydroxy-3-methylpentanoate = (S)-3-methyl-2-oxopentanoate + H2O [RHEA:27694]
  (2R)-2,3-dihydroxy-3-methylbutanoate = 3-methyl-2-oxobutanoate + H2O [RHEA:24809]
Step 4 of 4: branched-chain-amino-acid transaminase (EC 2.6.1.42). Genes: DPV69_13890 (A0A3S3PB92)
  L-leucine + 2-oxoglutarate = 4-methyl-2-oxopentanoate + L-glutamate [RHEA:18321]
  L-valine + 2-oxoglutarate = 3-methyl-2-oxobutanoate + L-glutamate [RHEA:24813]
  L-isoleucine + 2-oxoglutarate = (S)-3-methyl-2-oxopentanoate + L-glutamate [RHEA:24801]
Step 4 of 4: branched-chain-amino-acid transaminase (EC 2.6.1.42). Genes: ilvE (DPV69_09690, A0A443YXB7)
  L-isoleucine + 2-oxoglutarate = (S)-3-methyl-2-oxopentanoate + L-glutamate [RHEA:24801]
  L-leucine + 2-oxoglutarate = 4-methyl-2-oxopentanoate + L-glutamate [RHEA:18321]
  L-valine + 2-oxoglutarate = 3-methyl-2-oxobutanoate + L-glutamate [RHEA:24813]

Pathway: L-valine biosynthesis (amino-acid biosynthesis) in Pedobacter chitinilyticus.
